Efferocytosis - Pseudomonas poae
KEGG pathway ppz04148
Organism: Pseudomonas poae (Prokaryotes > Bacteria > other Gammaproteobacteria > Pseudomonas)
Projected from a reference pathway through KEGG orthologs, so not all of it need apply to this organism.
Class: Cellular Processes > Transport and catabolism

Genes:
  H045_02015: hypothetical protein [K01476; EC 3.5.3.1]
  H045_00860: ornithine decarboxylase [K01581; EC 4.1.1.17]
  H045_01000: ubiquinol-cytochrome c reductase, iron-sulfur subunit [K00411; EC 7.1.1.8]
